One subsystem of EMBL GEMs Glutamicibacter mysorens NBRC 103060, a genome-scale metabolic model of Glutamicibacter mysorens NBRC 103060: 4 reactions and 3 genes.
The model file names no subsystems; reactions are grouped by the subsystem or pathway that their identifiers have in BiGG, VMH, KEGG or MetaCyc, so a group may be only a fragment of its pathway.

- L-2-Amino-3-oxobutanoate + CoA -> Acetyl-CoA + Glycine in the cytosol. Glycine C acetyltransferase  irreversible (EC 2.3.1.37), encoded by WP_066139521.1.
- L-Homoserine + NAD+ <-> L-Aspartate 4-semialdehyde + H+ + NADH in the cytosol. HSDx (EC 1.1.1.3), encoded by WP_066137615.1.
- L-Allo-threonine -> Acetaldehyde + Glycine in the cytosol. L-allo-Threonine Aldolase (EC 4.1.2.5), encoded by WP_066144475.1.
- L-Threonine -> Acetaldehyde + Glycine in the cytosol. Threonine aldolase (EC 4.1.2.5), encoded by WP_066144475.1.

Subsystem: Glycine, serine, alanine, and threonine metabolism